# Lipid metabolism > phytosterol biosynthesis > plant sterol pathway > sterol C-22 desaturase

Organism: Zoysia japonica ssp. nagirizaki
Source: MapMan bin assignment (PLAZA 5.0)

Genes assigned to this bin (2):
- Zjn_sc00026.1.g01290.1.sm.mk
- Zjn_sc00043.1.g03820.1.am.mk

Identifier: 5.5.1.9
Parent bin: Lipid metabolism > phytosterol biosynthesis > plant sterol pathway
